# Pentose and glucuronate interconversions - Mesoterricola sediminis
KEGG pathway msea00040
Organism: Mesoterricola sediminis (Prokaryotes > Bacteria > Acidobacteriota > Mesoterricola)
The steps and any description are KEGG's general ones. This genome's genes are matched to them by orthology.
Class: Metabolism > Carbohydrate metabolism

Reactions:
* UDP-glucose <=> UDP-glucuronate. UDP-glucose + H2O + 2 NAD+ <=> UDP-glucuronate + 2 NADH + 2 H+ (R00286, EC 1.1.1.22). Catalysed by UDPglucose 6-dehydrogenase: METESE_01810, ugd (METESE_15960).
* D-Glucose 1-phosphate => UDP-glucose. UTP + D-Glucose 1-phosphate <=> Diphosphate + UDP-glucose (R00289, EC 2.7.7.9). Catalysed by UTP--glucose-1-phosphate uridylyltransferase: METESE_37090.
* 2,5-Dioxopentanoate => 2-Oxoglutarate. 2,5-Dioxopentanoate + NAD+ + H2O <=> 2-Oxoglutarate + NADH + H+ (R11768, EC 1.2.1.-). Catalysed by alpha-ketoglutaric semialdehyde dehydrogenase: METESE_13540.
* D-Ribulose 5-phosphate <=> D-Xylulose 5-phosphate (R01529, EC 5.1.3.1). Catalysed by ribulose-phosphate 3-epimerase: rpe (METESE_20280).
* D-Ribulose 1-phosphate <=> Glycerone phosphate + Glycolaldehyde (R12696, EC 4.1.2.17). Catalysed by L-fuculose-phosphate aldolase: METESE_09280.
